MapMan bin: Protein biosynthesis > ribosome biogenesis > large ribosomal subunit (LSU) > LSU proteome > component RPL35a
Species: Oryza alta
Database: MapMan bin assignment (PLAZA 5.0)
Identifier: 17.1.2.1.36
Parent bin: Protein biosynthesis > ribosome biogenesis > large ribosomal subunit (LSU) > LSU proteome

Genes assigned to this bin (6):
- GWHGAZTO074619
- GWHGAZTO085037
- GWHGAZTO021154
- GWHGAZTO072762
- GWHGAZTO024511
- GWHGAZTO036093
